Gluconeogenesis in Hydrogenobacter thermophilus TK-6

Class: Carbohydrate biosynthesis. Proteins placed by automatic annotation (unreviewed entries).

Member: fructose-bisphosphatase (EC 3.1.3.11); fructose-bisphosphate aldolase (EC 4.1.2.13). Genes: fbp (HTH_0340, D3DG54)
  beta-D-fructose 1,6-bisphosphate + H2O = beta-D-fructose 6-phosphate + phosphate [RHEA:11064]
  beta-D-fructose 1,6-bisphosphate = D-glyceraldehyde 3-phosphate + dihydroxyacetone phosphate [RHEA:14729]
Member: pyruvate, water dikinase (EC 2.7.9.2). Genes: ppsA (HTH_1644, D3DJT9)
  pyruvate + ATP + H2O = phosphoenolpyruvate + AMP + phosphate + 2 H(+) [RHEA:11364]
Member: triose-phosphate isomerase (EC 5.3.1.1). Genes: timA (HTH_0611, D3DGX1)
  D-glyceraldehyde 3-phosphate = dihydroxyacetone phosphate [RHEA:18585]
